Thiamine diphosphate biosynthesis in Klebsiella pneumoniae subsp. pneumoniae HS11286

Class: Cofactor biosynthesis. Proteins placed by automatic annotation (unreviewed entries).

Sub-pathway: 4-methyl-5-(2-phosphoethyl)-thiazole from 5-(2-hydroxyethyl)-4-methylthiazole
Step 1 of 1: hydroxyethylthiazole kinase (EC 2.7.1.50). Genes: thiM (KPHS_36110, A0A0H3H0Q0)
  5-(2-hydroxyethyl)-4-methylthiazole + ATP = 4-methyl-5-(2-phosphooxyethyl)-thiazole + ADP + H(+) [RHEA:24212]

Sub-pathway: thiamine phosphate from 4-amino-2-methyl-5-diphosphomethylpyrimidine and 4-methyl-5-(2-phosphoethyl)-thiazole
Step 1 of 1: thiamine phosphate synthase (EC 2.5.1.3). Genes: thiE (KPHS_02120, A0A0H3GGQ3)
  2-[(2R,5Z)-2-carboxy-4-methylthiazol-5(2H)-ylidene]ethyl phosphate + 4-amino-2-methyl-5-(diphosphooxymethyl)pyrimidine + 2 H(+) = thiamine phosphate + CO2 + diphosphate [RHEA:47844]
  2-(2-carboxy-4-methylthiazol-5-yl)ethyl phosphate + 4-amino-2-methyl-5-(diphosphooxymethyl)pyrimidine + 2 H(+) = thiamine phosphate + CO2 + diphosphate [RHEA:47848]
  4-methyl-5-(2-phosphooxyethyl)-thiazole + 4-amino-2-methyl-5-(diphosphooxymethyl)pyrimidine + H(+) = thiamine phosphate + diphosphate [RHEA:22328]

Sub-pathway: thiamine phosphate from thiamine
Step 1 of 1: thiamine kinase (EC 2.7.1.89). Genes: thiK (KPHS_19820, A0A0H3GLH3)
  thiamine + ATP = thiamine phosphate + ADP + H(+) [RHEA:12012]

Sub-pathway: thiamine diphosphate from thiamine phosphate
Step 1 of 1: thiamine-phosphate kinase (EC 2.7.4.16). Genes: thiL (KPHS_11090, A0A0H3GP01)
  thiamine phosphate + ATP = thiamine diphosphate + ADP [RHEA:15913]

Not placed at a step:
Member: tRNA uracil 4-sulfurtransferase (EC 2.8.1.4). Genes: thiI (KPHS_11150, A0A0H3GKE9)
  [ThiI sulfur-carrier protein]-S-sulfanyl-L-cysteine + a uridine in tRNA + 2 reduced [2Fe-2S]-[ferredoxin] + ATP + H(+) = [ThiI sulfur-carrier protein]-L-cysteine + a 4-thiouridine in tRNA + 2 oxidized [2Fe-2S]-[ferredoxin] + AMP + diphosphate [RHEA:24176]
  [ThiS sulfur-carrier protein]-C-terminal Gly-Gly-AMP + S-sulfanyl-L-cysteinyl-[cysteine desulfurase] + AH2 = [ThiS sulfur-carrier protein]-C-terminal-Gly-aminoethanethioate + L-cysteinyl-[cysteine desulfurase] + A + AMP + 2 H(+) [RHEA:43340]
Member: phosphomethylpyrimidine synthase (EC 4.1.99.17). Genes: thiC (KPHS_02130, A0A0H3GKP1)
  5-amino-1-(5-phospho-beta-D-ribosyl)imidazole + S-adenosyl-L-methionine = 4-amino-2-methyl-5-(phosphooxymethyl)pyrimidine + CO + 5'-deoxyadenosine + formate + L-methionine + 3 H(+) [RHEA:24840]
Member: thiazole synthase (EC 2.8.1.10). Genes: thiG (KPHS_02090, A0A0H3GLR1)
  [ThiS sulfur-carrier protein]-C-terminal-Gly-aminoethanethioate + 2-iminoacetate + 1-deoxy-D-xylulose 5-phosphate = [ThiS sulfur-carrier protein]-C-terminal Gly-Gly + 2-[(2R,5Z)-2-carboxy-4-methylthiazol-5(2H)-ylidene]ethyl phosphate + 2 H2O + H(+) [RHEA:26297]
Member: aminopyrimidine aminohydrolase (EC 3.5.99.2). Genes: KPHS_27520 (A0A0H3GNN2), KPHS_26710 (A0A0H3GXJ9)
  4-amino-5-aminomethyl-2-methylpyrimidine + H2O = 4-amino-5-hydroxymethyl-2-methylpyrimidine + NH4(+) [RHEA:31799]
  thiamine + H2O = 5-(2-hydroxyethyl)-4-methylthiazole + 4-amino-5-hydroxymethyl-2-methylpyrimidine + H(+) [RHEA:17509]
Other members. Genes: KPHS_36100 (A0A0H3GSP3)
